MapMan bin: Lipid metabolism > fatty acid biosynthesis > endoplasmic reticulum-localized fatty acid elongase (FAE) system > fatty acid elongation complex > enoyl-CoA reductase (ECR)
Species: Avicennia marina
Database: MapMan bin assignment (PLAZA 5.0)
Identifier: 5.1.6.1.3
Parent bin: Lipid metabolism > fatty acid biosynthesis > endoplasmic reticulum-localized fatty acid elongase (FAE) system > fatty acid elongation complex

Genes assigned to this bin (1):
- MSTRG.8244
